One subsystem of 16bestgem Heterosigma akashiwo, a genome-scale metabolic model of Heterosigma akashiwo: 6 reactions and 10 genes.

1. L-Isoleucine:2-oxoglutarate aminotransferase
   L-isoleucine + 2-oxoglutarate <-> L-glutamate + (3S)-3-methyl-2-oxopentanoate  (cytosol)
   Genes: (H_akashiwo_Contig63_20_1 and H_akashiwo_Contig63_21_1) or (H_akashiwo_Contig63_20_1 and H_akashiwo_Contig58_8_1 and H_akashiwo_Contig63_21_1) or (H_akashiwo_Contig9_69_1)

2. RXN-15121
   (2Z)-2-aminobut-2-enoate -> 2-iminobutanoate  (cytosol)

3. RXN-15123
   2-iminobutanoate + H2O + H+ -> 2-oxobutanoate + ammonium  (cytosol)

4. 2-aceto-2-hydroxy-butyrate synthase
   H+ + pyruvate + 2-oxobutanoate -> (S)-2-aceto-2-hydroxybutanoate + CO2  (cytosol)
   Genes: (H_akashiwo_Contig1780_3_1) or (H_akashiwo_Contig144_31_1)

5. ketol-acid reductoisomerase (2-Acetolactate)
   H+ + (S)-2-aceto-2-hydroxybutanoate + NADPH -> (R)-2,3-dihydroxy-3-methylpentanoate + NADP+  (cytosol)
   Genes: (H_akashiwo_Contig48_10_1 and H_akashiwo_Contig253_19_1) or (H_akashiwo_Contig81_7_1)

6. 2,3-Dihydroxy-3-methylvalerate dehydratase
   (R)-2,3-dihydroxy-3-methylpentanoate -> (3S)-3-methyl-2-oxopentanoate + H2O  (cytosol)
   Genes: H_akashiwo_Contig250_23_2

Genes: H_akashiwo_Contig48_10_1, H_akashiwo_Contig253_19_1, H_akashiwo_Contig81_7_1, H_akashiwo_Contig1780_3_1, H_akashiwo_Contig144_31_1, H_akashiwo_Contig63_20_1, H_akashiwo_Contig63_21_1, H_akashiwo_Contig58_8_1, H_akashiwo_Contig9_69_1, H_akashiwo_Contig250_23_2

Subsystem: L-isoleucine biosynthesis I (from threonine)